Pathway: Carbapenem biosynthesis - Shewanella halifaxensis
KEGG pathway shl00332
Organism: Shewanella halifaxensis (Prokaryotes > Bacteria > other Gammaproteobacteria > Shewanella)
Projected from a reference pathway through KEGG orthologs, so not all of it need apply to this organism.
Class: Metabolism > Biosynthesis of other secondary metabolites

[Reactions]
- L-Glutamate => L-Glutamyl 5-phosphate. ATP + L-Glutamate <=> ADP + L-Glutamyl 5-phosphate (R00239, EC 2.7.2.11). Catalysed by glutamate 5-kinase: Shal_3170.
- L-Glutamyl 5-phosphate => L-Glutamate 5-semialdehyde. L-Glutamate 5-semialdehyde + Orthophosphate + NADP+ <=> L-Glutamyl 5-phosphate + NADPH + H+ (R03313, EC 1.2.1.41). Catalysed by glutamate-5-semialdehyde dehydrogenase: Shal_3169.
